A KEGG organism pathway
Organism: Halobacterium noricense (Prokaryotes > Archaea > Methanobacteriota > Halobacterium)
The steps and any description are KEGG's general ones. This genome's genes are matched to them by orthology.

[Reaction sequence 1]
(1) Chorismate => Anthranilate. Chorismate + Ammonia <=> Anthranilate + Pyruvate + H2O (R00985, EC 4.1.3.27). Catalysed by anthranilate synthase component I: pabB (LT974_02640), trpE (LT974_11605); anthranilate synthase component II: LT974_02645, LT974_11600. Alternatively: Chorismate + L-Glutamine <=> Anthranilate + Pyruvate + L-Glutamate (R00986, EC 4.1.3.27). Catalysed by anthranilate synthase component I: pabB, trpE; anthranilate synthase component II: LT974_02645, LT974_11600.
(2) Anthranilate <=> N-(5-Phospho-D-ribosyl)anthranilate. N-(5-Phospho-D-ribosyl)anthranilate + Diphosphate <=> Anthranilate + 5-Phospho-alpha-D-ribose 1-diphosphate (R01073, EC 2.4.2.18). Catalysed by anthranilate phosphoribosyltransferase: trpD (LT974_11615), LT974_13010.
(3) N-(5-Phospho-D-ribosyl)anthranilate <=> 1-(2-Carboxyphenylamino)-1-deoxy-D-ribulose 5-phosphate (R03509, EC 5.3.1.24). Catalysed by phosphoribosylanthranilate isomerase: LT974_11610.
(4) 1-(2-Carboxyphenylamino)-1-deoxy-D-ribulose 5-phosphate <=> Indoleglycerol phosphate. 1-(2-Carboxyphenylamino)-1-deoxy-D-ribulose 5-phosphate <=> Indoleglycerol phosphate + CO2 + H2O (R03508, EC 4.1.1.48). Catalysed by indole-3-glycerol phosphate synthase: LT974_02290.
(5) Indoleglycerol phosphate <=> L-Tryptophan. L-Serine + Indoleglycerol phosphate <=> L-Tryptophan + D-Glyceraldehyde 3-phosphate + H2O (R02722, EC 4.2.1.20). Catalysed by tryptophan synthase alpha chain: trpA (LT974_02300); tryptophan synthase beta chain: trpB (LT974_02295).

[Reaction sequence 2 (genes listed for only part of it)]
(1) Phosphoenolpyruvate + D-Erythrose 4-phosphate => 2-Dehydro-3-deoxy-D-arabino-heptonate 7-phosphate. Reaction R01826. No gene is listed for this step.
(2) 2-Dehydro-3-deoxy-D-arabino-heptonate 7-phosphate => 3-Dehydroquinate. Reaction R03083. No gene is listed for this step.
(3) 3-Dehydroquinate <=> 3-Dehydroshikimate. 3-Dehydroquinate <=> 3-Dehydroshikimate + H2O (R03084, EC 4.2.1.10). Catalysed by 3-dehydroquinate dehydratase I: LT974_02325.
(4) 3-Dehydroshikimate <=> Shikimate. Shikimate + NADP+ <=> 3-Dehydroshikimate + NADPH + H+ (R02413, EC 1.1.1.25). Catalysed by shikimate dehydrogenase: LT974_02630.
(5) Shikimate => Shikimate 3-phosphate. ATP + Shikimate <=> ADP + Shikimate 3-phosphate (R02412, EC 2.7.1.71). Catalysed by shikimate kinase: LT974_09660.
(6) Shikimate 3-phosphate <=> 5-O-(1-Carboxyvinyl)-3-phosphoshikimate. Phosphoenolpyruvate + Shikimate 3-phosphate <=> Orthophosphate + 5-O-(1-Carboxyvinyl)-3-phosphoshikimate (R03460, EC 2.5.1.19). Catalysed by 3-phosphoshikimate 1-carboxyvinyltransferase: aroA (LT974_09510).
(7) 5-O-(1-Carboxyvinyl)-3-phosphoshikimate => Chorismate. 5-O-(1-Carboxyvinyl)-3-phosphoshikimate <=> Chorismate + Orthophosphate (R01714, EC 4.2.3.5). Catalysed by chorismate synthase: aroC (LT974_09505).

[Reaction sequence 3]
(1) Chorismate <=> Prephenate (R01715, EC 5.4.99.5). Catalysed by chorismate mutase: LT974_09655.
(2) Prephenate => Phenylpyruvate. Prephenate <=> Phenylpyruvate + H2O + CO2 (R01373, EC 4.2.1.51). Catalysed by prephenate dehydratase: pheA (LT974_15270).
(3) Phenylpyruvate <=> L-Phenylalanine. L-Phenylalanine + 2-Oxoglutarate <=> Phenylpyruvate + L-Glutamate (R00694, EC 2.6.1.1, 2.6.1.9). Catalysed by aspartate aminotransferase: LT974_03335, LT974_04005, LT974_08480, LT974_02560; histidinol-phosphate aminotransferase: hisC (LT974_06055).

[Reaction sequence 4]
(1) Chorismate <=> Prephenate. Reaction R01715 (LT974_09655), as in step 1 of reaction sequence 3.
(2) Prephenate <=> 3-(4-Hydroxyphenyl)pyruvate. Prephenate + NAD+ <=> 3-(4-Hydroxyphenyl)pyruvate + CO2 + NADH + H+ (R01728, EC 1.3.1.12). Catalysed by prephenate dehydrogenase: LT974_09535.
(3) 3-(4-Hydroxyphenyl)pyruvate <=> L-Tyrosine. L-Tyrosine + 2-Oxoglutarate <=> 3-(4-Hydroxyphenyl)pyruvate + L-Glutamate (R00734, EC 2.6.1.1, 2.6.1.9). Catalysed by aspartate aminotransferase: LT974_03335, LT974_04005, LT974_08480, LT974_02560; histidinol-phosphate aminotransferase: hisC.

[Further reactions]
  L-Arogenate => L-Phenylalanine. L-Arogenate <=> L-Phenylalanine + H2O + CO2 (R00691, EC 4.2.1.51). Catalysed by prephenate dehydratase: pheA.
  Indoleglycerol phosphate <=> Indole. Indoleglycerol phosphate <=> Indole + D-Glyceraldehyde 3-phosphate (R02340, EC 4.2.1.20). Catalysed by tryptophan synthase alpha chain: trpA; tryptophan synthase beta chain: trpB.
  Indole => L-Tryptophan. L-Serine + Indole <=> L-Tryptophan + H2O (R00674, EC 4.2.1.20). Catalysed by tryptophan synthase alpha chain: trpA; tryptophan synthase beta chain: trpB.
  6-Deoxy-5-ketofructose 1-phosphate + L-Aspartate 4-semialdehyde => 2-Amino-3,7-dideoxy-D-threo-hept-6-ulosonic acid. L-Aspartate 4-semialdehyde + 6-Deoxy-5-ketofructose 1-phosphate <=> 2-Amino-3,7-dideoxy-D-threo-hept-6-ulosonic acid + Hydroxypyruvaldehyde phosphate (R08568, EC 2.2.1.10). Catalysed by fructose-bisphosphate aldolase / 2-amino-3,7-dideoxy-D-threo-hept-6-ulosonate synthase: LT974_02305.
  2-Amino-3,7-dideoxy-D-threo-hept-6-ulosonic acid => 3-Dehydroquinate. 2-Amino-3,7-dideoxy-D-threo-hept-6-ulosonic acid + H2O + NAD+ <=> 3-Dehydroquinate + Ammonia + NADH + H+ (R08569, EC 1.4.1.24). Catalysed by 3-dehydroquinate synthase II: LT974_02315.

The pathway described above: Phenylalanine, tyrosine and tryptophan biosynthesis - Halobacterium noricense
KEGG pathway hno00400
Class: Metabolism > Amino acid metabolism

[Modules complete in this genome]
  Tryptophan biosynthesis, chorismate => tryptophan (M00023)
